Organism: Citrus clementina
Source: MapMan bin assignment (PLAZA 5.0)

Sensor protein (2):
LOC18039642, LOC18039643

Sensor protein (2):
- LOC18033413 (phytochrome B)
- LOC18053186 (phytochrome E)

Transcriptional coactivator (1):
- LOC18052305 (protein PLASTID TRANSCRIPTIONALLY ACTIVE 12, chloroplastic)

MapMan bin: External stimuli response > temperature > sensing and signalling
Identifier: 26.4.1
Parent bin: External stimuli response > temperature
Child terms with annotated genes: External stimuli response > temperature > sensing and signalling > temperature sensor protein (CNGC2) (2); External stimuli response > temperature > sensing and signalling > temperature sensor protein (PHY-B) (2); External stimuli response > temperature > sensing and signalling > transcriptional coactivator (HEMERA) (1)
